Lipoprotein biosynthesis (diacylglyceryl transfer) in Microbacterium immunditiarum

Class: Protein modification. Proteins placed by automatic annotation (unreviewed entries).

Member: phosphatidylglycerol--prolipoprotein diacylglyceryl transferase (EC 2.5.1.145). Genes: lgt (BJ991_002397, A0A7Y9GPU3), lgt (BJ991_003585, A0A7Y9GRW7)
  L-cysteinyl-[prolipoprotein] + a 1,2-diacyl-sn-glycero-3-phospho-(1'-sn-glycerol) = an S-1,2-diacyl-sn-glyceryl-L-cysteinyl-[prolipoprotein] + sn-glycerol 1-phosphate + H(+) [RHEA:56712]
